A KEGG organism pathway
Organism: Staphylococcus delphini (Prokaryotes > Bacteria > Bacilli > Staphylococcus)
Projected from a reference pathway through KEGG orthologs, so not all of it need apply to this organism.

[Reactions]
Succinate + Quinone => Fumarate + Hydroquinone. Quinone + Succinate <=> Hydroquinone + Fumarate (R02164, EC 1.3.5.1). Catalysed by succinate dehydrogenase flavoprotein subunit: sdhA (NCTC12225_01888); succinate dehydrogenase iron-sulfur subunit: sdhB (NCTC12225_01887); succinate dehydrogenase cytochrome b subunit: sdhC (NCTC12225_01889).

[Other genes on the map]
NCTC12225_02128: NADH dehydrogenase [K03885; EC 1.6.5.9]
ndh (NCTC12225_02131): pyridine nucleotide-disulfide oxidoreductase family protein [K03885; EC 1.6.5.9]
ctaB (NCTC12225_01914): protoheme IX farnesyltransferase [K02257; EC 2.5.1.141]
ctaA (NCTC12225_01915): cytochrome aa3-controlling protein [K02259; EC 1.17.99.9]
qoxD (NCTC12225_01976): quinol oxidase subunit IV [K02829; EC 7.1.1.5]
qoxC (NCTC12225_01975): quinol oxidase subunit III [K02828; EC 7.1.1.5]
qoxB (NCTC12225_01974): quinol oxidase subunit I [K02827; EC 7.1.1.5]
qoxA (NCTC12225_01973): quinol oxidase subunit II [K02826; EC 7.1.1.5]
cydA (NCTC12225_01947): cytochrome d ubiquinol oxidase, subunit I [K00425; EC 7.1.1.7]
cydB (NCTC12225_01946): cytochrome d ubiquinol oxidase, subunit II [K00426; EC 7.1.1.7]
atpA (NCTC12225_00790): ATP synthase F1 subunit alpha [K02111; EC 7.1.2.2, 7.2.2.1]
atpD (NCTC12225_00792): ATP synthase beta chain [K02112; EC 7.1.2.2, 7.2.2.1]
atpG (NCTC12225_00791): ATP synthase F1 subunit gamma [K02115]
atpH (NCTC12225_00789): ATP synthase F1 subunit delta [K02113]
atpC (NCTC12225_00793): ATP synthase F1 subunit epsilon [K02114]
atpB (NCTC12225_00786): ATP synthase F0 subunit A [K02108]
atpF (NCTC12225_00788): ATP synthase F0 subunit B [K02109]
atpE (NCTC12225_00787): F0F1 ATP synthase subunit C [K02110]
ppaC (NCTC12225_00893): manganese-dependent inorganic pyrophosphatase [K15986; EC 3.6.1.1]
ppk (NCTC12225_01001): polyphosphate kinase [K00937; EC 2.7.4.1]

The pathway described above: Oxidative phosphorylation - Staphylococcus delphini
KEGG pathway sdp00190
Class: Metabolism > Energy metabolism

[Modules complete in this genome]
Cytochrome aa3-600 menaquinol oxidase (M00416)
F-type ATPase, prokaryotes and chloroplasts (M00157)
